Target: Fbrsl1
Organism: Mus musculus (translated from human by orthology)
Identifier: E9Q9T0

Regulation collected from pathway and interaction resources:
Znf263 (Zinc finger protein 263) regulates transcription of Fbrsl1 [PAZAR, ReMap, DoRothEA confidence B; PMID 19887448]